# Vesicle trafficking > Golgi-ER retrograde trafficking > Coat protein I (COPI) coatomer machinery > coat protein complex > subunit epsilon

Organism: Zostera marina
Source: MapMan bin assignment (PLAZA 5.0)

Genes assigned to this bin (1):
- Zosma01g21100

Identifier: 22.2.1.1.3
Parent bin: Vesicle trafficking > Golgi-ER retrograde trafficking > Coat protein I (COPI) coatomer machinery > coat protein complex
